Reactions with no subsystem in unclassified Opitutae (metagenomic species pangenome msp_0465) (part 1 of 3)
Subsystem of Gut microbiome atlas model msp_0465, a genome-scale metabolic model of unclassified Opitutae (metagenomic species pangenome msp_0465). It holds 508 reactions.

- NADH + H+ + CoA-disulfide -> NAD + 2 CoA in the cytosol. CoA:NAD+ oxidoreductase (EC 1.8.1.14), no gene assigned.
- Phosphate + PPi -> H2O + Triphosphate in the cytosol. Triphosphate phosphohydrolase (EC 3.6.1.25, 3.6.1.1), no gene assigned.
- ADP + H+ + Triphosphate -> ATP + PPi in the cytosol. ATP:polyphosphate phosphotransferase (EC 2.7.4.1), no gene assigned.
- AMP + H+ + Triphosphate <-> ADP + PPi in the cytosol. adenylate kinase (Inorganic triphosphate) (EC 2.7.4.3), no gene assigned.
- ATP + D-Fructose -> ADP + D-fructose-6-phosphate in the cytosol. ATP:D-fructose 6-phosphotransferase (EC 2.7.1.1, 2.7.1.4), no gene assigned.
- PPi + D-fructose-6-phosphate -> Phosphate + H+ + D-fructose-1,6-bisphosphate in the cytosol. Pyrophosphate:D-fructose-6-phosphate 1-phosphotransferase (EC 2.7.1.90), no gene assigned.
- CTP + D-fructose-6-phosphate -> CDP + D-fructose-1,6-bisphosphate in the cytosol. CTP:D-fructose-6-phosphate 1-phosphotransferase (EC 2.7.1.11), no gene assigned.
- UTP + D-fructose-6-phosphate -> UDP + D-fructose-1,6-bisphosphate in the cytosol. UTP:D-fructose-6-phosphate 1-phosphotransferase (EC 2.7.1.11), no gene assigned.
- ITP + D-fructose-6-phosphate -> IDP + D-fructose-1,6-bisphosphate in the cytosol. ITP:D-fructose-6-phosphate 1-phosphotransferase (EC 2.7.1.11), no gene assigned.
- AMP + ITP <-> ADP + IDP in the cytosol. adentylate kinase (ITP) (EC 2.7.4.3), no gene assigned.
- D-glucose-6-phosphate <-> D-fructose-6-phosphate in the cytosol. D-Glucose-6-phosphate ketol-isomerase (EC 5.3.1.9), no gene assigned.
- D-mannose-6-phosphate <-> D-fructose-6-phosphate in the cytosol. D-Mannose-6-phosphate ketol-isomerase (EC 5.3.1.8), no gene assigned.
- NADP + trans-1,2-Dihydrobenzene-1,2-diol -> NADPH + H+ + Catechol in the cytosol. trans-1,2-dihydrobenzene-1,2-diol:NADP+ oxidoreductase (EC 1.3.1.20), no gene assigned.
- H2O + Glycerophosphodiester -> Alcohol + Glycerol-3-phosphate in the cytosol. Glycerophosphodiester glycerophosphohydrolase (EC 3.1.4.46), no gene assigned.
- H2O + Alcohol + R-S-S-R -> 2 RSH + ROOH in the cytosol. thiol-containing-reductant:hydroperoxide oxidoreductase (EC 1.11.1.15), no gene assigned.
- 2 RSH + ROOH <-> H2O + ROH + R-S-S-R in the cytosol. thiol-containing-reductant:hydroperoxide oxidoreductase (EC 1.11.1.15), no gene assigned.
- Glycerol-3-phosphate + 0.1 Palmitoyl-CoA + 0.03 strcoa + 0.03 Myristoyl-CoA + 0.07 fa11coa + 0.17 fa12coa + 0.01 fa1coa + 0.2 fa3coa + 0.34 fa4coa + 0.05 fa6coa <-> CoA + 0.01 1ag3p_BS in the cytosol. G3POA_BS (EC 2.3.1.15), no gene assigned.
- Glycerol-3-phosphate + 0.1 Palmitoyl-CoA + 0.03 strcoa + 0.03 Myristoyl-CoA + 0.07 Iso-C17:0 CoA + 0.17 Anteiso-C17:0 CoA + 0.01 Iso-C14:0 CoA + 0.2 Iso-C15:0 CoA + 0.34 Anteiso-C15:0 CoA + 0.05 Iso-C16:0 CoA <-> CoA + 0.01 1ag3p_BS in the cytosol. glycerol-3-phosphate O-acyltransferase (EC 2.3.1.15), no gene assigned.
- Glycerol-3-phosphate + Dodecanoyl-ACP -> ACP + 1-dodecanoyl-sn-glycerol 3-phosphate in the cytosol. glycerol-3-phosphate acyltransferase (C12:0) (EC 2.3.1.15), no gene assigned.
- CoA + Myristoyl-ACP <-> Myristoyl-CoA + ACP in the cytosol. tetradecanoyl-ACP:[acyl-carrier-protein] transferase (EC 2.3.1.1), no gene assigned.
- Glycerol-3-phosphate + Myristoyl-CoA -> CoA + 1-tetradecanoyl-sn-glycerol 3-phosphate in the cytosol. myristoyl-glycerol-3-phosphate O-acyltransferase (EC 2.3.1.15), no gene assigned.
- Myristoyl-ACP + 1-tetradecanoyl-sn-glycerol 3-phosphate -> ACP + 1,2-ditetradecanoyl-sn-glycerol 3-phosphate in the cytosol. 1-tetradecanoyl-sn-glycerol 3-phosphate O-acyltransferase (n-C14:0) (EC 2.3.1.51), no gene assigned.
- ATP + H+ + Myristic acid + ACP <-> PPi + AMP + Myristoyl-ACP in the cytosol. acyl-[acyl-carrier-protein] synthetase (n-C14:0) (EC 6.2.1.20), no gene assigned.
- Glycerol-3-phosphate + Myristoyl-ACP -> ACP + 1-tetradecanoyl-sn-glycerol 3-phosphate in the cytosol. glycerol-3-phosphate acyltransferase (C14:0) (EC 2.3.1.15), no gene assigned.
- ATP + H+ + ACP + tetradecenoate <-> PPi + AMP + Tetradecenoyl-ACP in the cytosol. acyl-[acyl-carrier-protein] synthetase  (n-C14:1) (EC 6.2.1.20), no gene assigned.
- H+ + Malonyl-acyl-carrierprotein- + Tetradecenoyl-ACP -> CO2 + ACP + 3-oxo-cis-palm-9-eoyl-[acyl-carrier protein] in the cytosol. 3-oxoacyl-[acyl-carrier-protein] synthase (n-C16:1) (EC 2.3.1.41), no gene assigned.
- ATP + H+ + Palmitate + ACP <-> PPi + AMP + Palmitoyl-ACP in the cytosol. acyl-[acyl-carrier-protein] synthetase  (n-C16:0) (EC 6.2.1.20), no gene assigned.
- H+ + Malonyl-acyl-carrierprotein- + Palmitoyl-ACP -> CO2 + ACP + 3-Oxooctadecanoyl-[acyl-carrier protein] in the cytosol. 3-oxoacyl-[acyl-carrier-protein] synthase (n-C18:0) (EC 2.3.1.41), no gene assigned.
- ATP + H+ + ACP + hexadecenoate <-> PPi + AMP + Hexadecenoyl-ACP in the cytosol. acyl-[acyl-carrier-protein] synthetase  (n-C16:1) (EC 6.2.1.20), no gene assigned.
- H+ + Malonyl-acyl-carrierprotein- + Hexadecenoyl-ACP -> CO2 + ACP + 3-oxo-cis-vacc-11-enoyl-[acyl-carrier protein] in the cytosol. 3-oxoacyl-[acyl-carrier-protein] synthase (n-C18:1) (EC 2.3.1.41), no gene assigned.
- ATP + H+ + ACP + octadecenoate -> PPi + AMP + Octadecenoyl-ACP in the cytosol. acyl-[acyl-carrier-protein] synthetase  (n-C18:1) (EC 6.2.1.20), no gene assigned.
- Octadecenoyl-ACP + 1-octadec-11-enoyl-sn-glycerol 3-phosphate <-> ACP + 1,2-dioctadec-11-enoyl-sn-glycerol 3-phosphate in the cytosol. 1-octadec-7-enoyl-sn-glycerol 3-phosphate O-acyltransferase (n-C18:1) (EC 2.3.1.51), no gene assigned.
- ATP + H+ + ddca + ACP <-> PPi + AMP + Dodecanoyl-ACP in the cytosol. acyl-[acyl-carrier-protein] synthetase  (n-C12:0) (EC 6.2.1.20), no gene assigned.
- Dodecanoyl-ACP + 1-dodecanoyl-sn-glycerol 3-phosphate -> ACP + 1,2-didodecanoyl-sn-glycerol 3-phosphate in the cytosol. 1-tetradecanoyl-sn-glycerol 3-phosphate O-acyltransferase (n-C12:0) (EC 2.3.1.51), no gene assigned.
- ATP + H+ + octanoate + ACP <-> PPi + AMP + Octanoyl-ACP in the cytosol. acyl-[acyl-carrier-protein] synthetase  (n-C8:0) (EC 6.2.1.20), no gene assigned.
- Tetradecenoyl-ACP + 1-tetradec-7-enoyl-sn-glycerol 3-phosphate <-> ACP + 1,2-ditetradec-7-enoyl-sn-glycerol 3-phosphate in the cytosol. 1-tetradec-7-enoyl-sn-glycerol 3-phosphate O-acyltransferase (n-C14:1) (EC 2.3.1.51), no gene assigned.
- Glycerol-3-phosphate + Tetradecenoyl-ACP <-> ACP + 1-tetradec-7-enoyl-sn-glycerol 3-phosphate in the cytosol. glycerol-3-phosphate acyltransferase (C14:1) (EC 2.3.1.15), no gene assigned.
- Glycerol-3-phosphate + Octadecenoyl-ACP <-> ACP + 1-octadec-11-enoyl-sn-glycerol 3-phosphate in the cytosol. glycerol-3-phosphate acyltransferase (C18:1) (EC 2.3.1.15), no gene assigned.
- 6 NADPH + 9 H+ + 3 Malonyl-acyl-carrierprotein- + Iso-C7:0 ACP <-> 3 H2O + 6 NADP + 3 CO2 + 3 ACP + Iso-C13:0 ACP in the cytosol. b-ketoacyl synthetase (Iso-C13:0) (EC 2.3.1.41), no gene assigned.
- 8 NADPH + 12 H+ + 4 Malonyl-acyl-carrierprotein- + Iso-C6:0 ACP <-> 4 H2O + 8 NADP + 4 CO2 + 4 ACP + Iso-C14:0 ACP in the cytosol. b-ketoacyl synthetase (Iso-C14:0) (EC 2.3.1.41), no gene assigned.
- 8 NADPH + 12 H+ + 4 Malonyl-acyl-carrierprotein- + Iso-C7:0 ACP <-> 4 H2O + 8 NADP + 4 CO2 + 4 ACP + iso-C15:0 ACP in the cytosol. b-ketoacyl synthetase (Iso-C15:0) (EC 2.3.1.41), no gene assigned.
- 10 NADPH + 15 H+ + 5 Malonyl-acyl-carrierprotein- + Fatty Acid (n-C5:0 ACP) <-> 5 H2O + 10 NADP + 5 CO2 + 5 ACP + pentadecanoyl-ACP (n-C15:0ACP) in the cytosol. b-ketoacyl synthetase (C15:0) (EC 2.3.1.41), no gene assigned.
- 10 NADPH + 15 H+ + 5 Malonyl-acyl-carrierprotein- + Iso-C6:0 ACP <-> 5 H2O + 10 NADP + 5 CO2 + 5 ACP + Iso-C16:0 ACP in the cytosol. b-ketoacyl synthetase (Iso-C16:0) (EC 2.3.1.41), no gene assigned.
- 10 NADPH + 15 H+ + 5 Malonyl-acyl-carrierprotein- + Iso-C7:0 ACP <-> 5 H2O + 10 NADP + 5 CO2 + 5 ACP + Iso-C17:0 ACP in the cytosol. b-ketoacyl synthetase (Iso-C17:0) (EC 2.3.1.41), no gene assigned.
- 12 NADPH + 18 H+ + 6 Malonyl-acyl-carrierprotein- + Fatty Acid (n-C5:0 ACP) <-> 6 H2O + 12 NADP + 6 CO2 + 6 ACP + heptadecanoyl-ACP (n-C17:0ACP) in the cytosol. b-ketoacyl synthetase (C17:0) (EC 2.3.1.41), no gene assigned.
- H2O + 1-octadec-11-enoyl-sn-glycerol 3-phosphate -> H+ + Glycerol-3-phosphate + octadecenoate in the cytosol. Lysophospholipase L1 (2-acylglycerophosphotidate, n-C18:1) (periplasm) (EC 3.1.1.5), no gene assigned.
- Glycerol-3-phosphate + Palmitoyl-ACP -> ACP + 1-hexadecanoyl-sn-glycerol 3-phosphate in the cytosol. glycerol-3-phosphate acyltransferase (C16:0) (EC 2.3.1.15), no gene assigned.
- Palmitoyl-ACP + 1-hexadecanoyl-sn-glycerol 3-phosphate -> ACP + 1,2-dihexadecanoyl-sn-glycerol 3-phosphate in the cytosol. 1-hexadecanoyl-sn-glycerol 3-phosphate O-acyltransferase (n-C16:0) (EC 2.3.1.51), no gene assigned.
- CTP + 1,2-dihexadecanoyl-sn-glycerol 3-phosphate <-> PPi + CDP-1,2-dihexadecanoylglycerol in the cytosol. CDP-diacylglycerol synthetase (n-C16:0) (EC 2.7.7.41), no gene assigned.
- Glycerol-3-phosphate + CDP-1,2-dihexadecanoylglycerol -> CMP + Phosphatidylglycerophosphate dihexadecanoyl in the cytosol. Phosphatidylglycerol synthase (n-C16:0) (EC 2.7.8.5), no gene assigned.
- H2O + Phosphatidylglycerophosphate dihexadecanoyl -> Phosphate + H+ + Phosphatidylglycerol dihexadecanoyl in the cytosol. phosphatidylglycerol phosphate phosphatase (n-C16:0) (EC 3.1.3.27), no gene assigned.
- L-Serine + CDP-1,2-dihexadecanoylglycerol -> CMP + H+ + phosphatidylserine dihexadecanoyl in the cytosol. Phosphatidylserine syntase (n-C16:0) (EC 2.7.8.8), no gene assigned.
- 2 H+ + phosphatidylserine dihexadecanoyl <-> CO2 + phosphatidylethanolamine dihexadecanoyl in the cytosol. Phosphatidylserine decarboxylase (n-C16:0) (EC 4.1.1.65), no gene assigned.
- H2O + 1-hexadecanoyl-sn-glycerol 3-phosphate -> H+ + Glycerol-3-phosphate + Palmitate in the cytosol. Lysophospholipase L1 (2-acylglycerophosphotidate, n-C16:0) (periplasm) (EC 3.1.1.5), no gene assigned.
- Glycerol-3-phosphate + Hexadecenoyl-ACP -> ACP + 1-hexadec-9-enoyl-sn-glycerol 3-phosphate in the cytosol. glycerol-3-phosphate acyltransferase (C16:1) (EC 2.3.1.15), no gene assigned.
- Hexadecenoyl-ACP + 1-hexadec-9-enoyl-sn-glycerol 3-phosphate -> ACP + 1,2-dihexadec-9-enoyl-sn-glycerol 3-phosphate in the cytosol. 1-hexadec-7-enoyl-sn-glycerol 3-phosphate O-acyltransferase (n-C16:1) (EC 2.3.1.51), no gene assigned.
- CTP + 1,2-dihexadec-9-enoyl-sn-glycerol 3-phosphate <-> PPi + CDP-1,2-dihexadec-9-enoylglycerol in the cytosol. CDP-diacylglycerol synthetase (n-C16:1) (EC 2.7.7.41), no gene assigned.
- Glycerol-3-phosphate + CDP-1,2-dihexadec-9-enoylglycerol <-> CMP + Phosphatidylglycerophosphate dihexadec-9-enoyl in the cytosol. Phosphatidylglycerol synthase (n-C16:1) (EC 2.7.8.5), no gene assigned.
- H2O + Phosphatidylglycerophosphate dihexadec-9-enoyl -> Phosphate + H+ + Phosphatidylglycerol dihexadec-9-enoyl in the cytosol. phosphatidylglycerol phosphate phosphatase (n-C16:1) (EC 3.1.3.27), no gene assigned.
- L-Serine + CDP-1,2-dihexadec-9-enoylglycerol -> CMP + H+ + phosphatidylserine dihexadec-9-enoyl in the cytosol. Phosphatidylserine syntase (n-C16:1) (EC 2.7.8.8), no gene assigned.
- 2 H+ + phosphatidylserine dihexadec-9-enoyl <-> CO2 + phosphatidylethanolamine dihexadec-9enoyl in the cytosol. Phosphatidylserine decarboxylase (n-C16:1) (EC 4.1.1.65), no gene assigned.
- H2O + 1-hexadec-9-enoyl-sn-glycerol 3-phosphate -> H+ + Glycerol-3-phosphate + hexadecenoate in the cytosol. Lysophospholipase L1 (2-acylglycerophosphotidate, n-C16:1) (periplasm) (EC 3.1.1.5), no gene assigned.
- Glycerol-3-phosphate + Octadecanoyl-ACP -> ACP + 1-octadecanoyl-sn-glycerol 3-phosphate in the cytosol. glycerol-3-phosphate acyltransferase (C18:0) (EC 2.3.1.15), no gene assigned.
- Octadecanoyl-ACP + 1-octadecanoyl-sn-glycerol 3-phosphate -> ACP + 1,2-dioctadecanoyl-sn-glycerol 3-phosphate in the cytosol. 1-octadecanoyl-sn-glycerol 3-phosphate O-acyltransferase (n-C18:0) (EC 2.3.1.51), no gene assigned.
- CTP + 1,2-dioctadecanoyl-sn-glycerol 3-phosphate <-> PPi + CDP-1,2-dioctadecanoylglycerol in the cytosol. CDP-diacylglycerol synthetase (n-C18:0) (EC 2.7.7.41), no gene assigned.
- Glycerol-3-phosphate + CDP-1,2-dioctadecanoylglycerol <-> CMP + Phosphatidylglycerophosphate dioctadecanoyl in the cytosol. Phosphatidylglycerol synthase (n-C18:0) (EC 2.7.8.5), no gene assigned.
- H2O + Phosphatidylglycerophosphate dioctadecanoyl -> Phosphate + H+ + Phosphatidylglycerol dioctadecanoyl in the cytosol. phosphatidylglycerol phosphate phosphatase (n-C18:0) (EC 3.1.3.27), no gene assigned.
- L-Serine + CDP-1,2-dioctadecanoylglycerol -> CMP + H+ + phosphatidylserine dioctadecanoyl in the cytosol. Phosphatidylserine syntase (n-C18:0) (EC 2.7.8.8), no gene assigned.
- 2 H+ + phosphatidylserine dioctadecanoyl <-> CO2 + phosphatidylethanolamine dioctadecanoyl in the cytosol. Phosphatidylserine decarboxylase (n-C18:0) (EC 4.1.1.65), no gene assigned.
- H2O + 1-octadecanoyl-sn-glycerol 3-phosphate -> H+ + Glycerol-3-phosphate + ocdca in the cytosol. Lysophospholipase L1 (2-acylglycerophosphotidate, n-C18:0) (periplasm) (EC 3.1.1.5), no gene assigned.
- Glycerol-3-phosphate + CDP-1,2-didodecanoylglycerol <-> CMP + Phosphatidylglycerophosphate didodecanoyl in the cytosol. Phosphatidylglycerol synthase (n-C12:0) (EC 2.7.8.5), no gene assigned.
- H2O + Phosphatidylglycerophosphate didodecanoyl -> Phosphate + H+ + Phosphatidylglycerol didodecanoyl in the cytosol. phosphatidylglycerol phosphate phosphatase (n-C14:0) (EC 3.1.3.27), no gene assigned.
- Glycerol-3-phosphate + CDP-1,2-ditetradecanoylglycerol <-> CMP + Phosphatidylglycerophosphate ditetradecanoyl in the cytosol. Phosphatidylglycerol synthase (n-C14:0) (EC 2.7.8.5), no gene assigned.
- H2O + Phosphatidylglycerophosphate ditetradecanoyl -> Phosphate + H+ + Phosphatidylglycerol ditetradecanoyl in the cytosol. phosphatidylglycerol phosphate phosphatase (n-C14:0) (EC 3.1.3.27), no gene assigned.
- Glycerol-3-phosphate + CDP-1,2-ditetradec-7-enoylglycerol <-> CMP + Phosphatidylglycerophosphate ditetradec-7-enoyl in the cytosol. Phosphatidylglycerol synthase (n-C14:1) (EC 2.7.8.5), no gene assigned.
- H2O + Phosphatidylglycerophosphate ditetradec-7-enoyl -> Phosphate + H+ + Phosphatidylglycerol ditetradec-7-enoyl in the cytosol. phosphatidylglycerol phosphate phosphatase (n-C14:1) (EC 3.1.3.27), no gene assigned.
- Glycerol-3-phosphate + CDP-1,2-dioctadec-11-enoylglycerol <-> CMP + Phosphatidylglycerophosphate dioctadec-11-enoyl in the cytosol. Phosphatidylglycerol synthase (n-C18:1) (EC 2.7.8.5), no gene assigned.
- H2O + Phosphatidylglycerophosphate dioctadec-11-enoyl -> Phosphate + H+ + Phosphatidylglycerol dioctadec-11-enoyl in the cytosol. phosphatidylglycerol phosphate phosphatase (n-C18:1) (EC 3.1.3.27), no gene assigned.
- Glycerol-3-phosphate + Palmitoyl-CoA -> CoA + 1-hexadecanoyl-sn-glycerol 3-phosphate in the cytosol. palmitoyl-glycerol-3-phosphate O-acyltransferase (EC 2.3.1.15), no gene assigned.
- Palmitoyl-CoA + 1-hexadecanoyl-sn-glycerol 3-phosphate -> CoA + 1,2-dihexadecanoyl-sn-glycerol 3-phosphate in the cytosol. palmitoyl-1-acylglycerol-3-phosphate O-acyltransferase (EC 2.3.1.51), no gene assigned.
- Glycerol-3-phosphate + fa11coa -> CoA + 1-isoheptadecanoyl-sn-glycerol 3-phosphate in the cytosol. isoheptadecanoyl-glycerol-3-phosphate O-acyltransferase (EC 2.3.1.15), no gene assigned.
- fa11coa + 1-isoheptadecanoyl-sn-glycerol 3-phosphate -> CoA + 1,2-diisoheptadecanoyl-sn-glycerol 3-phosphate in the cytosol. isoheptadecanoyl-1-acylglycerol-3-phosphate O-acyltransferase (EC 2.3.1.51), no gene assigned.
- CTP + 1,2-diisoheptadecanoyl-sn-glycerol 3-phosphate <-> PPi + CDP-1,2-diisoheptadecanoylglycerol in the cytosol. isoheptadecanoyl-phosphatidate cytidylyltransferase (EC 2.7.7.41), no gene assigned.
- L-Serine + CDP-1,2-diisoheptadecanoylglycerol -> CMP + H+ + Diisoheptadecanoylphosphatidylserine in the cytosol. isoheptadecanoyl-CDPdiacylglycerol-serine O-phosphatidyltransferase (EC 2.7.8.8), no gene assigned.
- Glycerol-3-phosphate + CDP-1,2-diisoheptadecanoylglycerol -> CMP + Diisoheptadecanoylphosphatidylglycerophosphate in the cytosol. isoheptadecanoyl-CDPdiacylglycerol:sn-glycerol-3-phosphate 3-phosphatidyltransferase (EC 2.7.8.5), no gene assigned.
- H2O + Diisoheptadecanoylphosphatidylglycerophosphate -> Phosphate + H+ + Diisoheptadecanoylphosphatidylglycerol in the cytosol. isoheptadecanoyl-Phosphatidylglycerophosphate phosphohydrolase (EC 3.1.3.27), no gene assigned.
- Glycerol-3-phosphate + fa12coa -> CoA + 1-anteisoheptadecanoyl-sn-glycerol 3-phosphate in the cytosol. anteisoheptadecanoyl-glycerol-3-phosphate O-acyltransferase (EC 2.3.1.15), no gene assigned.
- fa12coa + 1-anteisoheptadecanoyl-sn-glycerol 3-phosphate -> CoA + 1,2-dianteisoheptadecanoyl-sn-glycerol 3-phosphate in the cytosol. anteisoheptadecanoyl-1-acylglycerol-3-phosphate O-acyltransferase (EC 2.3.1.51), no gene assigned.
- CTP + 1,2-dianteisoheptadecanoyl-sn-glycerol 3-phosphate <-> PPi + CDP-1,2-dianteisoheptadecanoylglycerol in the cytosol. anteisoheptadecanoyl-phosphatidate cytidylyltransferase (EC 2.7.7.41), no gene assigned.
- L-Serine + CDP-1,2-dianteisoheptadecanoylglycerol -> CMP + H+ + Dianteisoheptadecanoylphosphatidylserine in the cytosol. anteisoheptadecanoyl-CDPdiacylglycerol-serine O-phosphatidyltransferase (EC 2.7.8.8), no gene assigned.
- Glycerol-3-phosphate + CDP-1,2-dianteisoheptadecanoylglycerol -> CMP + Dianteisoheptadecanoylphosphatidylglycerophosphate in the cytosol. anteisoheptadecanoyl-CDPdiacylglycerol:sn-glycerol-3-phosphate 3-phosphatidyltransferase (EC 2.7.8.5), no gene assigned.
- H2O + Dianteisoheptadecanoylphosphatidylglycerophosphate -> Phosphate + H+ + Dianteisoheptadecanoylphosphatidylglycerol in the cytosol. anteisoheptadecanoyl-Phosphatidylglycerophosphate phosphohydrolase (EC 3.1.3.27), no gene assigned.
- Glycerol-3-phosphate + fa1coa -> CoA + 1-isotetradecanoyl-sn-glycerol 3-phosphate in the cytosol. isotetradecanoyl-glycerol-3-phosphate O-acyltransferase (EC 2.3.1.15), no gene assigned.
- fa1coa + 1-isotetradecanoyl-sn-glycerol 3-phosphate -> CoA + 1,2-diisotetradecanoyl-sn-glycerol 3-phosphate in the cytosol. isotetradecanoyl-1-acylglycerol-3-phosphate O-acyltransferase (EC 2.3.1.51), no gene assigned.
- CTP + 1,2-diisotetradecanoyl-sn-glycerol 3-phosphate <-> PPi + CDP-1,2-diisotetradecanoylglycerol in the cytosol. isotetradecanoyl-phosphatidate cytidylyltransferase (EC 2.7.7.41), no gene assigned.
- L-Serine + CDP-1,2-diisotetradecanoylglycerol -> CMP + H+ + Diisotetradecanoylphosphatidylserine in the cytosol. isotetradecanoyl-CDPdiacylglycerol-serine O-phosphatidyltransferase (EC 2.7.8.8), no gene assigned.
- Glycerol-3-phosphate + CDP-1,2-diisotetradecanoylglycerol -> CMP + Diisotetradecanoylphosphatidylglycerophosphate in the cytosol. isotetradecanoyl-CDPdiacylglycerol:sn-glycerol-3-phosphate 3-phosphatidyltransferase (EC 2.7.8.5), no gene assigned.
- H2O + Diisotetradecanoylphosphatidylglycerophosphate -> Phosphate + H+ + Diisotetradecanoylphosphatidylglycerol in the cytosol. isotetradecanoyl-Phosphatidylglycerophosphate phosphohydrolase (EC 3.1.3.27), no gene assigned.
- Glycerol-3-phosphate + fa3coa -> CoA + 1-isopentadecanoyl-sn-glycerol 3-phosphate in the cytosol. isopentadecanoyl-glycerol-3-phosphate O-acyltransferase (EC 2.3.1.15), no gene assigned.
- fa3coa + 1-isopentadecanoyl-sn-glycerol 3-phosphate -> CoA + 1,2-diisopentadecanoyl-sn-glycerol 3-phosphate in the cytosol. isopentadecanoyl-1-acylglycerol-3-phosphate O-acyltransferase (EC 2.3.1.51), no gene assigned.
- CTP + 1,2-diisopentadecanoyl-sn-glycerol 3-phosphate <-> PPi + CDP-1,2-diisopentadecanoylglycerol in the cytosol. isopentadecanoyl-phosphatidate cytidylyltransferase (EC 2.7.7.41), no gene assigned.
- L-Serine + CDP-1,2-diisopentadecanoylglycerol -> CMP + H+ + Diisopentadecanoylphosphatidylserine in the cytosol. isopentadecanoyl-CDPdiacylglycerol-serine O-phosphatidyltransferase (EC 2.7.8.8), no gene assigned.
- Glycerol-3-phosphate + CDP-1,2-diisopentadecanoylglycerol -> CMP + Diisopentadecanoylphosphatidylglycerophosphate in the cytosol. isopentadecanoyl-CDPdiacylglycerol:sn-glycerol-3-phosphate 3-phosphatidyltransferase (EC 2.7.8.5), no gene assigned.
- H2O + Diisopentadecanoylphosphatidylglycerophosphate -> Phosphate + H+ + Diisopentadecanoylphosphatidylglycerol in the cytosol. isopentadecanoyl-Phosphatidylglycerophosphate phosphohydrolase (EC 3.1.3.27), no gene assigned.
- Glycerol-3-phosphate + fa4coa -> CoA + 1-anteisopentadecanoyl-sn-glycerol 3-phosphate in the cytosol. anteisopentadecanoyl-glycerol-3-phosphate O-acyltransferase (EC 2.3.1.15), no gene assigned.
- fa4coa + 1-anteisopentadecanoyl-sn-glycerol 3-phosphate -> CoA + 1,2-dianteisopentadecanoyl-sn-glycerol 3-phosphate in the cytosol. anteisopentadecanoyl-1-acylglycerol-3-phosphate O-acyltransferase (EC 2.3.1.51), no gene assigned.
- CTP + 1,2-dianteisopentadecanoyl-sn-glycerol 3-phosphate <-> PPi + CDP-1,2-dianteisopentadecanoylglycerol in the cytosol. anteisopentadecanoyl-phosphatidate cytidylyltransferase (EC 2.7.7.41), no gene assigned.
- L-Serine + CDP-1,2-dianteisopentadecanoylglycerol -> CMP + H+ + Dianteisopentadecanoylphosphatidylserine in the cytosol. anteisopentadecanoyl-CDPdiacylglycerol-serine O-phosphatidyltransferase (EC 2.7.8.8), no gene assigned.
- Glycerol-3-phosphate + CDP-1,2-dianteisopentadecanoylglycerol -> CMP + Dianteisopentadecanoylphosphatidylglycerophosphate in the cytosol. anteisopentadecanoyl-CDPdiacylglycerol:sn-glycerol-3-phosphate 3-phosphatidyltransferase (EC 2.7.8.5), no gene assigned.
- H2O + Dianteisopentadecanoylphosphatidylglycerophosphate -> Phosphate + H+ + Dianteisopentadecanoylphosphatidylglycerol in the cytosol. anteisopentadecanoyl-Phosphatidylglycerophosphate phosphohydrolase (EC 3.1.3.27), no gene assigned.
- Glycerol-3-phosphate + fa6coa -> CoA + 1-isohexadecanoyl-sn-glycerol 3-phosphate in the cytosol. isohexadecanoyl-glycerol-3-phosphate O-acyltransferase (EC 2.3.1.15), no gene assigned.
- fa6coa + 1-isohexadecanoyl-sn-glycerol 3-phosphate -> CoA + 1,2-diisohexadecanoyl-sn-glycerol 3-phosphate in the cytosol. isohexadecanoyl-1-acylglycerol-3-phosphate O-acyltransferase (EC 2.3.1.51), no gene assigned.
- CTP + 1,2-diisohexadecanoyl-sn-glycerol 3-phosphate <-> PPi + CDP-1,2-diisohexadecanoylglycerol in the cytosol. isohexadecanoyl-phosphatidate cytidylyltransferase (EC 2.7.7.41), no gene assigned.
- L-Serine + CDP-1,2-diisohexadecanoylglycerol -> CMP + H+ + Diisohexadecanoylphosphatidylserine in the cytosol. isohexadecanoyl-CDPdiacylglycerol-serine O-phosphatidyltransferase (EC 2.7.8.8), no gene assigned.
- Glycerol-3-phosphate + CDP-1,2-diisohexadecanoylglycerol -> CMP + Diisohexadecanoylphosphatidylglycerophosphate in the cytosol. isohexadecanoyl-CDPdiacylglycerol:sn-glycerol-3-phosphate 3-phosphatidyltransferase (EC 2.7.8.5), no gene assigned.
- H2O + Diisohexadecanoylphosphatidylglycerophosphate -> Phosphate + H+ + Diisohexadecanoylphosphatidylglycerol in the cytosol. isohexadecanoyl-Phosphatidylglycerophosphate phosphohydrolase (EC 3.1.3.27), no gene assigned.
- ATP + H+ + ocdca + 2-Acyl-sn-glycero-3-phosphoethanolamine (n-C18:0) -> PPi + AMP + phosphatidylethanolamine dioctadecanoyl in the cytosol. 2-acyl-glycerophospho-ethanolamine acyltransferase (n-C18:0) (EC 2.3.1.40), no gene assigned.
- ATP + H+ + ocdca + 2-Acyl-sn-glycero-3-phosphoglycerol octadecanoyl -> PPi + AMP + Phosphatidylglycerol dioctadecanoyl in the cytosol. 2-acyl-glycerophospho-glycerol acyltransferase (n-C18:0) (EC 2.3.1.40), no gene assigned.
- ATP + CoA + H+ + ocdca -> PPi + AMP + strcoa in the cytosol. fatty-acid-CoA ligase (octadecanoate transport via vectoral Co-A coupling) (EC 6.2.1.3), no gene assigned.
- strcoa + 1-octadecanoyl-sn-glycerol 3-phosphate -> CoA + 1,2-dioctadecanoyl-sn-glycerol 3-phosphate in the cytosol. stearoyl-1-acylglycerol-3-phosphate O-acyltransferase (EC 2.3.1.51), no gene assigned.
- ATP + H+ + hexadecenoate + 2-Acyl-sn-glycero-3-phosphoethanolamine hexadec-9-enoyl -> PPi + AMP + phosphatidylethanolamine dihexadec-9enoyl in the cytosol. 2-acyl-glycerophospho-ethanolamine acyltransferase (n-C16:1) (EC 2.3.1.40), no gene assigned.
- ATP + H+ + hexadecenoate + 2-Acyl-sn-glycero-3-phosphoglycerol hexadec-9-enoyl -> PPi + AMP + Phosphatidylglycerol dihexadec-9-enoyl in the cytosol. 2-acyl-glycerophospho-glycerol acyltransferase (n-C16:1) (EC 2.3.1.40), no gene assigned.
- ATP + CoA + H+ + hexadecenoate -> PPi + AMP + Hexadecenoyl-CoA in the cytosol. fatty-acid-CoA ligase (hexadecenoate transport via vectoral Co-A coupling) (EC 6.2.1.3), no gene assigned.
- ATP + H+ + Palmitate + 2-Acyl-sn-glycero-3-phosphoethanolamine (n-C16:0) -> PPi + AMP + phosphatidylethanolamine dihexadecanoyl in the cytosol. 2-acyl-glycerophospho-ethanolamine acyltransferase (n-C16:0) (EC 2.3.1.40), no gene assigned.
- ATP + H+ + Palmitate + 2-Acyl-sn-glycero-3-phosphoglycerol hexadecanoyl -> PPi + AMP + Phosphatidylglycerol dihexadecanoyl in the cytosol. 2-acyl-glycerophospho-glycerol acyltransferase (n-C16:0) (EC 2.3.1.40), no gene assigned.
- ATP + H+ + octadecenoate + 2-Acyl-sn-glycero-3-phosphoethanolamine octadec-11-enoyl -> PPi + AMP + phosphatidylethanolamine dioctadec-11-enoyl in the cytosol. 2-acyl-glycerophospho-ethanolamine acyltransferase (n-C18:1) (EC 2.3.1.40), no gene assigned.
- 2 H+ + phosphatidylserine dioctadec-11-enoyl <-> CO2 + phosphatidylethanolamine dioctadec-11-enoyl in the cytosol. Phosphatidylserine decarboxylase (n-C18:1) (EC 4.1.1.65), no gene assigned.
- ATP + H+ + octadecenoate + 2-Acyl-sn-glycero-3-phosphoglycerol octadec-11-enoyl -> PPi + AMP + Phosphatidylglycerol dioctadec-11-enoyl in the cytosol. 2-acyl-glycerophospho-glycerol acyltransferase (n-C18:1) (EC 2.3.1.40), no gene assigned.
- ATP + CoA + H+ + octadecenoate -> PPi + AMP + Octadecenoyl-CoA in the cytosol. fatty-acid-CoA ligase (octadecenoate transport via vectoral Co-A coupling) (EC 6.2.1.3), no gene assigned.
- H2O + 1-tetradec-7-enoyl-sn-glycerol 3-phosphate -> H+ + Glycerol-3-phosphate + tetradecenoate in the cytosol. Lysophospholipase L1 (2-acylglycerophosphotidate, n-C14:1) (periplasm) (EC 3.1.1.5), no gene assigned.
- ATP + H+ + tetradecenoate + 2-Acyl-sn-glycero-3-phosphoethanolamine tetradec-7-enoyl -> PPi + AMP + phosphatidylethanolamine ditetradec-7-enoyl in the cytosol. 2-acyl-glycerophospho-ethanolamine acyltransferase (n-C14:1) (EC 2.3.1.40), no gene assigned.
- 2 H+ + phosphatidylserine ditetradec-7-enoyl <-> CO2 + phosphatidylethanolamine ditetradec-7-enoyl in the cytosol. Phosphatidylserine decarboxylase (n-C14:1) (EC 4.1.1.65), no gene assigned.
- ATP + H+ + tetradecenoate + 2-Acyl-sn-glycero-3-phosphoglycerol tetradec-7-enoyl -> PPi + AMP + Phosphatidylglycerol ditetradec-7-enoyl in the cytosol. 2-acyl-glycerophospho-glycerol acyltransferase (n-C14:1) (EC 2.3.1.40), no gene assigned.
- ATP + CoA + H+ + tetradecenoate -> PPi + AMP + Tetradecenoyl-CoA in the cytosol. fatty-acid-CoA ligase (tetradecenoate transport via vectoral Co-A coupling) (EC 6.2.1.3), no gene assigned.
- CTP + 1,2-ditetradec-7-enoyl-sn-glycerol 3-phosphate <-> PPi + CDP-1,2-ditetradec-7-enoylglycerol in the cytosol. CDP-diacylglycerol synthetase (n-C14:1) (EC 2.7.7.41), no gene assigned.
- L-Serine + CDP-1,2-ditetradec-7-enoylglycerol -> CMP + H+ + phosphatidylserine ditetradec-7-enoyl in the cytosol. Phosphatidylserine syntase (n-C14:1) (EC 2.7.8.8), no gene assigned.
- CTP + 1,2-didodecanoyl-sn-glycerol 3-phosphate <-> PPi + CDP-1,2-didodecanoylglycerol in the cytosol. CDP-diacylglycerol synthetase (n-C12:0) (EC 2.7.7.41), no gene assigned.
- L-Serine + CDP-1,2-didodecanoylglycerol -> CMP + H+ + phosphatidylserine didodecanoyl in the cytosol. Phosphatidylserine syntase (n-C12:0) (EC 2.7.8.8), no gene assigned.
- 2 H+ + phosphatidylserine didodecanoyl <-> CO2 + phosphatidylethanolamine didodecanoyl in the cytosol. Phosphatidylserine decarboxylase (n-C12:0) (EC 4.1.1.65), no gene assigned.
- CTP + 1,2-dioctadec-11-enoyl-sn-glycerol 3-phosphate <-> PPi + CDP-1,2-dioctadec-11-enoylglycerol in the cytosol. CDP-diacylglycerol synthetase (n-C18:1) (EC 2.7.7.41), no gene assigned.
- L-Serine + CDP-1,2-dioctadec-11-enoylglycerol -> CMP + H+ + phosphatidylserine dioctadec-11-enoyl in the cytosol. Phosphatidylserine syntase (n-C18:1) (EC 2.7.8.8), no gene assigned.
- H2O + Octadecenoyl-ACP -> H+ + ACP + octadecenoate in the cytosol. fatty-acyl-ACP hydrolase (EC 3.1.2.14), no gene assigned.
- NADPH + H+ + 3-oxo-cis-vacc-11-enoyl-[acyl-carrier protein] -> NADP + (R)-3-hydroxy-cis-vacc-11-enoyl-[acyl-carrier protein] in the cytosol. 3-oxoacyl-[acyl-carrier-protein] reductase (n-C18:1) (EC 1.1.1.100), no gene assigned.
- H2O + Hexadecenoyl-ACP -> H+ + ACP + hexadecenoate in the cytosol. fatty-acyl-ACP hydrolase (EC 3.1.2.14), no gene assigned.
- NADPH + H+ + 3-Oxooctadecanoyl-[acyl-carrier protein] -> NADP + R-3-Hydroxyoctadecanoyl-acyl-carrierprotein- in the cytosol. 3-oxoacyl-[acyl-carrier-protein] reductase (n-C18:0) (EC 1.1.1.100), no gene assigned.
- NADPH + H+ + 3-oxo-cis-palm-9-eoyl-[acyl-carrier protein] -> NADP + (R)-3-hydroxy-cis-palm-9-eoyl-[acyl-carrier protein] in the cytosol. 3-oxoacyl-[acyl-carrier-protein] reductase (n-C16:1) (EC 1.1.1.100), no gene assigned.
- H2O + Tetradecenoyl-ACP -> H+ + ACP + tetradecenoate in the cytosol. fatty-acyl-ACP hydrolase (EC 3.1.2.14), no gene assigned.
- H2O + 1-tetradecanoyl-sn-glycerol 3-phosphate -> H+ + Glycerol-3-phosphate + Myristic acid in the cytosol. Lysophospholipase L1 (2-acylglycerophosphotidate, n-C14:0) (periplasm) (EC 3.1.1.5), no gene assigned.
- ATP + H+ + Myristic acid + 2-Acyl-sn-glycero-3-phosphoethanolamine tetradecanoyl -> PPi + AMP + phosphatidylethanolamine ditetradecanoyl in the cytosol. 2-acyl-glycerophospho-ethanolamine acyltransferase (n-C14:0) (EC 2.3.1.40), no gene assigned.
- 2 H+ + phosphatidylserine ditetradecanoyl <-> CO2 + phosphatidylethanolamine ditetradecanoyl in the cytosol. Phosphatidylserine decarboxylase (n-C14:0) (EC 4.1.1.65), no gene assigned.
- ATP + H+ + Myristic acid + 2-Acyl-sn-glycero-3-phosphoglycerol tetradecanoyl -> PPi + AMP + Phosphatidylglycerol ditetradecanoyl in the cytosol. 2-acyl-glycerophospho-glycerol acyltransferase (n-C14:0) (EC 2.3.1.40), no gene assigned.
- Myristoyl-CoA + 1-tetradecanoyl-sn-glycerol 3-phosphate -> CoA + 1,2-ditetradecanoyl-sn-glycerol 3-phosphate in the cytosol. myristoyl-1-acylglycerol-3-phosphate O-acyltransferase (EC 2.3.1.51), no gene assigned.
- CTP + 1,2-ditetradecanoyl-sn-glycerol 3-phosphate <-> PPi + CDP-1,2-ditetradecanoylglycerol in the cytosol. CDP-diacylglycerol synthetase (n-C14:0) (EC 2.7.7.41), no gene assigned.
- L-Serine + CDP-1,2-ditetradecanoylglycerol -> CMP + H+ + phosphatidylserine ditetradecanoyl in the cytosol. Phosphatidylserine syntase (n-C14:0) (EC 2.7.8.8), no gene assigned.
- H2O + 1-dodecanoyl-sn-glycerol 3-phosphate -> H+ + Glycerol-3-phosphate + ddca in the cytosol. Lysophospholipase L1 (2-acylglycerophosphotidate, n-C12:0) (periplasm) (EC 3.1.1.5), no gene assigned.
- ATP + H+ + ddca + 2-Acyl-sn-glycero-3-phosphoethanolamine dodecanoyl -> PPi + AMP + phosphatidylethanolamine didodecanoyl in the cytosol. 2-acyl-glycerophospho-ethanolamine acyltransferase (n-C12:0) (EC 2.3.1.40), no gene assigned.
- ATP + H+ + ddca + 2-Acyl-sn-glycero-3-phosphoglycerol dodecanoyl -> PPi + AMP + Phosphatidylglycerol didodecanoyl in the cytosol. 2-acyl-glycerophospho-glycerol acyltransferase (n-C12:0) (EC 2.3.1.40), no gene assigned.
- ATP + CoA + H+ + ddca -> PPi + AMP + Lauroyl-CoA in the cytosol. fatty-acid-CoA ligase (dodecanoate transport via vectoral Co-A coupling) (EC 6.2.1.3), no gene assigned.
- H2O + Glycerone-phosphate -> Phosphate + H+ + Glycerone in the cytosol. Glycerone phosphate phosphohydrolase (alkaline optimum) (EC 3.1.3.1), no gene assigned.